Organism: Bacteroides stercorirosoris. Proteins placed by automatic annotation (unreviewed entries).

Member: UDP-3-O-(3-hydroxymyristoyl)glucosamine N-acyltransferase (EC 2.3.1.191). Genes: lpxD (SAMN05444350_102124, A0A1M6B1E2)
  a UDP-3-O-[(3R)-3-hydroxyacyl]-alpha-D-glucosamine + a (3R)-hydroxyacyl-[ACP] = a UDP-2-N,3-O-bis[(3R)-3-hydroxyacyl]-alpha-D-glucosamine + holo-[ACP] + H(+) [RHEA:53836]

Pathway: LPS lipid A biosynthesis (bacterial outer membrane biogenesis) in Bacteroides stercorirosoris.
